# Caprolactam degradation - Prescottella defluvii
KEGG pathway pdef00930
Organism: Prescottella defluvii (Prokaryotes > Bacteria > Actinomycetota > Prescottella)
The steps and any description are KEGG's general ones. This genome's genes are matched to them by orthology.
Only part of this genome's gene assignments is listed here.
Class: Metabolism > Xenobiotics biodegradation and metabolism

[Reactions]
- Cyclohexanone => epsilon-Caprolactone. Cyclohexanone + Oxygen + NADPH + H+ <=> epsilon-Caprolactone + NADP+ + H2O (R02231, EC 1.14.13.22). Catalysed by cyclohexanone monooxygenase: P9209_05625.
- epsilon-Caprolactone => 6-Hydroxyhexanoic acid. epsilon-Caprolactone + H2O <=> 6-Hydroxyhexanoic acid (R03751, EC 3.1.1.83). Catalysed by epsilon-lactone hydrolase: P9209_05620.
- 5-Carboxy-2-pentenoyl-CoA => (3S)-3-Hydroxyadipyl-CoA. 5-Carboxy-2-pentenoyl-CoA + H2O <=> (3S)-3-Hydroxyadipyl-CoA (R06942, EC 4.2.1.17). Catalysed by enoyl-CoA hydratase: P9209_23090, P9209_24820.
- Cyclohexane => Cyclohexanol. Cyclohexane + Oxygen + NADH + H+ <=> Cyclohexanol + NAD+ + H2O (R06945, EC 1.14.15.3). Catalysed by alkane 1-monooxygenase: P9209_11970.
